A KEGG organism pathway
Organism: Kaistella faecalis (Prokaryotes > Bacteria > Bacteroidota > Kaistella)
Derived from the reference map by orthology, which does not show that the pathway is active here.

Genes:
- LL667_07980: undecaprenyl/decaprenyl-phosphate alpha-N-acetylglucosaminyl 1-phosphate transferase [K02851; EC 2.7.8.33, 2.7.8.35]
- LL667_03920: serine O-acetyltransferase [K00640; EC 2.3.1.30]
- LL667_05800: serine acetyltransferase [K00640; EC 2.3.1.30]
- LL667_08965: polysaccharide pyruvyl transferase family protein [K13665]

This pathway is Exopolysaccharide biosynthesis - Kaistella faecalis.
KEGG pathway cfae00543
Class: Metabolism > Glycan biosynthesis and metabolism
